MapMan bin: Cell cycle organisation > mitosis and meiosis > chromosome segregation > kinetochore proteins > NDC80 outer kinetochore complex
Species: Oryza sativa ssp. indica
Database: MapMan bin assignment (PLAZA 5.0)
Identifier: 13.3.2.3.2
Parent bin: Cell cycle organisation > mitosis and meiosis > chromosome segregation > kinetochore proteins
Child terms with annotated genes: Cell cycle organisation > mitosis and meiosis > chromosome segregation > kinetochore proteins > NDC80 outer kinetochore complex > component NDC80 (1); Cell cycle organisation > mitosis and meiosis > chromosome segregation > kinetochore proteins > NDC80 outer kinetochore complex > component NUF2 (2); Cell cycle organisation > mitosis and meiosis > chromosome segregation > kinetochore proteins > NDC80 outer kinetochore complex > component SPC25 (3); Cell cycle organisation > mitosis and meiosis > chromosome segregation > kinetochore proteins > NDC80 outer kinetochore complex > component MUN/SPC24 (1)

Cell cycle organisation > mitosis and meiosis > chromosome segregation > kinetochore proteins > NDC80 outer kinetochore complex > component NDC80 (1):
- OsR498G0816275500.01

Cell cycle organisation > mitosis and meiosis > chromosome segregation > kinetochore proteins > NDC80 outer kinetochore complex > component NUF2 (2):
OsR498G0815255000.01, OsR498G0306434400.01

Cell cycle organisation > mitosis and meiosis > chromosome segregation > kinetochore proteins > NDC80 outer kinetochore complex > component SPC25 (3):
- OsR498G0102779600.01
- OsR498G0101286400.01
- OsR498G0509586200.01

Cell cycle organisation > mitosis and meiosis > chromosome segregation > kinetochore proteins > NDC80 outer kinetochore complex > component MUN/SPC24 (1):
OsR498G0408650500.01
